pyruvate fermentation to acetate IV

Organism: Rhodobacter sphaeroides 2.4.1
Source: GCF_000012905Cyc 28.1 (computationally predicted pathway/genome database)

Identifier: PWY-5485
Synonyms: pyruvic acid fermentation to acetic acid IV
Pathway class: Pyruvate Fermentation to Acetate
Sub-pathways: acetate and ATP formation from acetyl-CoA I
Evidence: computational

Steps:
1. pyruvate + coenzyme A => formate + acetyl-CoA (EC 2.3.1.54; PYRUVFORMLY-RXN)
   no enzyme is linked to this step in the database
[acetate and ATP formation from acetyl-CoA I]
2. phosphate + acetyl-CoA <=> acetyl phosphate + coenzyme A (EC 2.3.1.8; PHOSACETYLTRANS-RXN)
   enzyme: phosphate acetyltransferase, encoded by RSP_1593, RSP_1217, RSP_1255
   enzyme: phosphotransacetylase, encoded by pta (RSP_4009)
3. ADP + acetyl phosphate => ATP + acetate (EC 2.7.2.15, 2.7.2.1; ACETATEKIN-RXN)
   enzyme: putative acetate kinase (acetokinase), encoded by RSP_1254

Genes (5): RSP_1593, RSP_1217, RSP_1255, pta, RSP_1254
